MapMan bin: Cellular respiration > oxidative phosphorylation > NADH dehydrogenase complex > non-core modules > alpha subcomplex > component NDUFA13
Species: Vaccinium macrocarpon
Database: MapMan bin assignment (PLAZA 5.0)
Identifier: 2.4.1.4.1.10
Parent bin: Cellular respiration > oxidative phosphorylation > NADH dehydrogenase complex > non-core modules > alpha subcomplex

Genes assigned to this bin (2):
- vmacro00521
- vmacro22557
